Protein biosynthesis > organelle machinery > plastidial ribosome > large ribosomal subunit proteome > component psRPL11
Daucus carota, MapMan bin assignment (PLAZA 5.0)

Identifier: 17.7.2.1.9
Parent bin: Protein biosynthesis > organelle machinery > plastidial ribosome > large ribosomal subunit proteome

Genes assigned to this bin (1):
- DCAR_006568
